L-tryptophan degradation via kynurenine pathway in Calidithermus terrae

Class: Amino-acid degradation. Proteins placed by automatic annotation (unreviewed entries).

Sub-pathway: L-kynurenine from L-tryptophan
Step 1 of 2: tryptophan 2,3-dioxygenase (EC 1.13.11.11). Genes: kynA (Mterra_00739, A0A399EZR8)
  L-tryptophan + O2 = N-formyl-L-kynurenine [RHEA:24536]
Step 2 of 2: arylformamidase (EC 3.5.1.9). Genes: kynB_2 (Mterra_01177, A0A399EYZ2)
  N-formyl-L-kynurenine + H2O = L-kynurenine + formate + H(+) [RHEA:13009]
